Receptor: Pag.B13G000457.1.v3.1
Organism: Populus alba x Populus glandulosa

Ligands in cell-cell communication lists:
- Pag.A01G004503.1.v3.1: listed by PlantPhoneDB; from orthologs
- Pag.A01G004503.3.v3.1: listed by PlantPhoneDB; from orthologs
- Pag.A02G001065.1.v3.1: listed by PlantPhoneDB; from orthologs
- Pag.A02G002468.2.v3.1: listed by PlantPhoneDB; from orthologs
- Pag.A02G002468.3.v3.1: listed by PlantPhoneDB; from orthologs
- Pag.A05G000037.1.v3.1: listed by PlantPhoneDB; from orthologs
- Pag.A05G000556.1.v3.1: listed by PlantPhoneDB; from orthologs
- Pag.A05G001231.1.v3.1: listed by PlantPhoneDB; from orthologs
- Pag.A05G001411.1.v3.1: listed by PlantPhoneDB; from orthologs
- Pag.A05G001411.2.v3.1: listed by PlantPhoneDB; from orthologs
- Pag.A05G001411.3.v3.1: listed by PlantPhoneDB; from orthologs
- Pag.A05G001455.1.v3.1: listed by PlantPhoneDB; from orthologs
- Pag.A09G000645.1.v3.1: listed by PlantPhoneDB; from orthologs
- Pag.A09G000645.2.v3.1: listed by PlantPhoneDB; from orthologs
- Pag.A09G001158.1.v3.1: listed by PlantPhoneDB; from orthologs
- Pag.A13G000071.1.v3.1: listed by PlantPhoneDB; from orthologs
- Pag.A15G001394.1.v3.1: listed by PlantPhoneDB; from orthologs
- Pag.A16G000711.1.v3.1: listed by PlantPhoneDB; from orthologs
- Pag.A17G000030.1.v3.1: listed by PlantPhoneDB; from orthologs
- Pag.B01G002485.4.v3.1: listed by PlantPhoneDB; from orthologs
- Pag.B01G002485.5.v3.1: listed by PlantPhoneDB; from orthologs
- Pag.B01G004278.1.v3.1: listed by PlantPhoneDB; from orthologs
- Pag.B01G004717.3.v3.1: listed by PlantPhoneDB; from orthologs
- Pag.B01G004717.4.v3.1: listed by PlantPhoneDB; from orthologs
- Pag.B04G000805.1.v3.1: listed by PlantPhoneDB; from orthologs
- Pag.B05G000556.1.v3.1: listed by PlantPhoneDB; from orthologs
- Pag.B05G001253.1.v3.1: listed by PlantPhoneDB; from orthologs
- Pag.B05G001461.1.v3.1: listed by PlantPhoneDB; from orthologs
- Pag.B07G000096.1.v3.1: listed by PlantPhoneDB; from orthologs
- Pag.B09G000636.1.v3.1: listed by PlantPhoneDB; from orthologs
- Pag.B09G000636.2.v3.1: listed by PlantPhoneDB; from orthologs
- Pag.B09G001217.1.v3.1: listed by PlantPhoneDB; from orthologs
- Pag.B12G001249.1.v3.1: listed by PlantPhoneDB; from orthologs
- Pag.B16G000061.1.v3.1: listed by PlantPhoneDB; from orthologs
- Pag.B16G000735.1.v3.1: listed by PlantPhoneDB; from orthologs